Organism: Ladona fulva. Proteins placed by automatic annotation (unreviewed entries).

Sub-pathway: nicotinate D-ribonucleotide from nicotinate
Step 1 of 1: nicotinate phosphoribosyltransferase (EC 6.3.4.21). Genes: J437_LFUL011944 (A0A8K0K229)
  5-phospho-alpha-D-ribose 1-diphosphate + nicotinate + ATP + H2O = nicotinate beta-D-ribonucleotide + ADP + phosphate + diphosphate [RHEA:36163]

Pathway: NAD(+) biosynthesis (cofactor biosynthesis) in Ladona fulva.
